One subsystem of EMBL GEMs Aeribacillus pallidus 8m3, a genome-scale metabolic model of Aeribacillus pallidus 8m3: 19 reactions and 26 genes.
The model file names no subsystems; reactions are grouped by the subsystem or pathway that their identifiers have in BiGG, VMH, KEGG or MetaCyc, so a group may be only a fragment of its pathway.

1. Alcohol dehydrogenase (ethanol, NADP), EC 1.1.1.1, 1.1.1.184, 1.1.1.2
   Ethanol + NADP+ <-> Acetaldehyde + H+ + NADPH  (cytosol)
   Genes: WP_063387791.1 or WP_063389533.1

2. Enolase, EC 4.2.1.11
   D-Glycerate 2-phosphate <-> H2O + Phosphoenolpyruvate  (cytosol)
   Genes: WP_063386956.1

3. Pyruvate kinase, EC 2.7.1.40
   ADP + H+ + Phosphoenolpyruvate -> ATP + Pyruvate  (cytosol)
   Genes: WP_063387398.1

4. L-lactate dehydrogenase, EC 1.1.1.27
   L-Lactate + NAD+ <-> H+ + NADH + Pyruvate  (cytosol)
   Genes: WP_063388269.1 or WP_063389563.1

5. Pyruvate dehydrogenase, EC 2.3.1.12
   CoA + NAD+ + Pyruvate -> Acetyl-CoA + CO2 + NADH  (cytosol)
   Genes: WP_063389642.1 and WP_063389643.1 and WP_063389644.1 and WP_063389645.1

6. Glycine-cleavage complex, EC 1.8.1.4
   NAD+ + Dihydrolipolprotein -> H+ + NADH + Lipoylprotein  (cytosol)

7. Phosphoglycerate mutase, EC 5.4.2.12
   D-Glycerate 2-phosphate <-> 3-Phospho-D-glycerate  (cytosol)
   Genes: WP_063386508.1 or WP_063388144.1

8. Fructose-bisphosphate aldolase, EC 4.1.2.13
   D-Fructose 1,6-bisphosphate <-> Dihydroxyacetone phosphate + Glyceraldehyde 3-phosphate  (cytosol)
   Genes: WP_063387626.1 or WP_063389040.1

9. Triose-phosphate isomerase, EC 5.3.1.1
   Dihydroxyacetone phosphate <-> Glyceraldehyde 3-phosphate  (cytosol)
   Genes: WP_063386958.1

10. Glyceraldehyde-3-phosphate dehydrogenase, EC 1.2.1.59
   Glyceraldehyde 3-phosphate + NAD+ + Phosphate <-> 3-Phospho-D-glyceroyl phosphate + H+ + NADH  (cytosol)
   Genes: WP_063386960.1

11. Glyceraldehyde-3-phosphate dehydrogenase (NAD(P)+) (phosphorylating), EC 1.2.1.59
   3-Phospho-D-glyceroyl phosphate + H+ + NADPH -> Glyceraldehyde 3-phosphate + NADP+ + Phosphate  (cytosol)
   Genes: WP_063387490.1

12. Fructose-bisphosphatase, EC 3.1.3.11
   D-Fructose 1,6-bisphosphate + H2O -> D-Fructose 6-phosphate + Phosphate  (cytosol)
   Genes: WP_063388377.1 or WP_063389037.1

13. Phosphofructokinase, EC 2.7.1.11
   ATP + D-Fructose 6-phosphate -> ADP + D-Fructose 1,6-bisphosphate + H+  (cytosol)
   Genes: WP_063387397.1

14. Glucose-6-phosphate isomerase, EC 5.3.1.9
   D-Glucose 6-phosphate <-> D-Fructose 6-phosphate  (cytosol)
   Genes: WP_063387048.1 or WP_063387828.1

15. Glucose-6-phosphate phosphatase, EC 3.1.3.9
   D-Glucose 6-phosphate + H2O -> D-Glucose + Phosphate  (cytosol)
   Genes: WP_063388780.1

16. Hexokinase (D-glucose:ATP), EC 2.7.1.2
   ATP + D-Glucose -> ADP + D-Glucose 6-phosphate + H+  (cytosol)
   Genes: WP_063387298.1 or WP_063388087.1

17. Glycogen phosphorylase
   Glycogen + Phosphate -> D-Glucose 1-phosphate  (cytosol)

18. Glucose-1-phosphate adenylyltransferase, EC 2.7.7.27
   ATP + D-Glucose 1-phosphate + H+ -> ADPglucose + Diphosphate  (cytosol)

19. Glycogen synthase (ADPGlc), EC 2.4.1.21
   ADPglucose -> ADP + Glycogen + H+  (cytosol)
   Genes: WP_063388557.1

Subsystem: Glycolysis / Gluconeogenesis